3-deoxy-D-manno-octulosonate biosynthesis in Candidatus Kinetoplastidibacterium galati TCC219

Class: Carbohydrate biosynthesis. Proteins placed by automatic annotation (unreviewed entries).

Sub-pathway: 3-deoxy-D-manno-octulosonate from D-ribulose 5-phosphate
Step 2 of 3: 3-deoxy-8-phosphooctulonate synthase (EC 2.5.1.55). Genes: kdsA (ST1E_0795, M1LYJ6)
  D-arabinose 5-phosphate + phosphoenolpyruvate + H2O = 3-deoxy-alpha-D-manno-2-octulosonate-8-phosphate + phosphate [RHEA:14053]
